A KEGG organism pathway
Organism: Gasterosteus aculeatus (three-spined stickleback) (Eukaryotes > Animals > Fishes > other Teleostei)
Derived from the reference map by orthology, which does not show that the pathway is active here.

Reactions
2-Oxo-3-hydroxy-4-phosphobutanoate <=> O-Phospho-4-hydroxy-L-threonine. O-Phospho-4-hydroxy-L-threonine + 2-Oxoglutarate <=> 2-Oxo-3-hydroxy-4-phosphobutanoate + L-Glutamate (R05085, EC 2.6.1.52). Catalysed by phosphoserine aminotransferase: psat1 (120831154).
Pyridoxine phosphate => Pyridoxal phosphate. Pyridoxine phosphate + Oxygen <=> Hydrogen peroxide + Pyridoxal phosphate (R00278, EC 1.4.3.5). Catalysed by pyridoxamine 5'-phosphate oxidase: pnpo (120819676).
Pyridoxal => Pyridoxal phosphate. ATP + Pyridoxal <=> ADP + Pyridoxal phosphate (R00174, EC 2.7.1.35). Catalysed by pyridoxine kinase: 120820548, 120833775.
Pyridoxal phosphate => Pyridoxal. Pyridoxal phosphate + H2O <=> Pyridoxal + Orthophosphate (R00173, EC 3.1.3.74). Catalysed by pyridoxal phosphatase: 120830962; pyridoxal phosphate phosphatase PHOSPHO2: phospho2 (120835589).
Pyridoxal => 4-Pyridoxate. Pyridoxal + Oxygen + H2O <=> 4-Pyridoxate + Hydrogen peroxide (R01709, EC 1.2.3.1). Catalysed by aldehyde oxidase: aox6 (120825730).
Pyridoxine <=> Pyridoxal. Pyridoxine + Oxygen <=> Pyridoxal + Hydrogen peroxide (R01711, EC 1.4.3.5). Catalysed by pyridoxamine 5'-phosphate oxidase: pnpo.
Pyridoxine => Pyridoxine phosphate. ATP + Pyridoxine <=> ADP + Pyridoxine phosphate (R01909, EC 2.7.1.35). Catalysed by pyridoxine kinase: 120820548, 120833775.
Pyridoxine phosphate => Pyridoxine. Pyridoxine + Orthophosphate <=> Pyridoxine phosphate + H2O (R01911, EC 3.1.3.74). Catalysed by pyridoxal phosphatase: 120830962; pyridoxal phosphate phosphatase PHOSPHO2: phospho2.
Pyridoxamine phosphate => Pyridoxal phosphate. Pyridoxamine phosphate + H2O + Oxygen <=> Pyridoxal phosphate + Ammonia + Hydrogen peroxide (R00277, EC 1.4.3.5). Catalysed by pyridoxamine 5'-phosphate oxidase: pnpo.
Pyridoxamine <=> Pyridoxal. Pyridoxamine + H2O + Oxygen <=> Pyridoxal + Ammonia + Hydrogen peroxide (R01710, EC 1.4.3.5). Catalysed by pyridoxamine 5'-phosphate oxidase: pnpo.
Pyridoxamine => Pyridoxamine phosphate. ATP + Pyridoxamine <=> ADP + Pyridoxamine phosphate (R02493, EC 2.7.1.35). Catalysed by pyridoxine kinase: 120820548, 120833775.
Pyridoxamine phosphate => Pyridoxamine. Pyridoxamine + Orthophosphate <=> Pyridoxamine phosphate + H2O (R02494, EC 3.1.3.74). Catalysed by pyridoxal phosphatase: 120830962; pyridoxal phosphate phosphatase PHOSPHO2: phospho2.

The pathway described above: Vitamin B6 metabolism - Gasterosteus aculeatus (three-spined stickleback)
KEGG pathway gat00750
Class: Metabolism > Metabolism of cofactors and vitamins
